Pathway: Cobalamin transport and metabolism - Cupriavidus gilardii
KEGG pathway cgd04980
Organism: Cupriavidus gilardii (Prokaryotes > Bacteria > Betaproteobacteria > Cupriavidus)
Genes are placed on KEGG's reference pathway by orthology. The organism may not use every step.
Class: Organismal Systems > Digestive system

Interactions and regulation (reference wiring, genes placed by orthology)
* btuR activates Cob(II)alamin by binding.

Genes
* btuR (CR3_2277): cob(I)alamin adenosyltransferase [K00798; EC 2.5.1.17]
* CR3_0059: 5-methyltetrahydrofolate-homocysteine methyltransferase [K00548; EC 2.1.1.13]
* CR3_0060: 5-methyltetrahydrofolate-homocysteine methyltransferase [K00548; EC 2.1.1.13]
